Organism: Pisum sativum
Source: MapMan bin assignment (PLAZA 5.0)

Genes assigned to this bin (7):
Psat2g153800, Psat7g155120, Psat4g100800, Psat2g153840, Psat2g151400, Psat2g153680, Psat7g169720

MapMan bin: External stimuli response > toxic compounds > arsenic > arsenate reductase (HAC)
Identifier: 26.7.2.2
Parent bin: External stimuli response > toxic compounds > arsenic
